# Valine, leucine and isoleucine degradation - Halomonas kashgarensis
KEGG pathway hka00280
Organism: Halomonas kashgarensis (Prokaryotes > Bacteria > other Gammaproteobacteria > Halomonas)
Derived from the reference map by orthology, which does not show that the pathway is active here.
Only part of this genome's gene assignments is listed here.
Class: Metabolism > Amino acid metabolism

Reactions
- Enzyme N6-(dihydrolipoyl)lysine => Enzyme N6-(lipoyl)lysine. Enzyme N6-(dihydrolipoyl)lysine + NAD+ <=> Enzyme N6-(lipoyl)lysine + NADH + H+ (R07618, EC 1.8.1.4). Catalysed by dihydrolipoyl dehydrogenase: lpdA (R5M92_01675).
- 3-Methylcrotonyl-CoA => 3-Methylglutaconyl-CoA. ATP + 3-Methylcrotonyl-CoA + HCO3- <=> ADP + Orthophosphate + 3-Methylglutaconyl-CoA (R04138, EC 6.4.1.4). Catalysed by 3-methylcrotonyl-CoA carboxylase beta subunit: R5M92_06275.
- 2-Methylbut-2-enoyl-CoA => (2S,3S)-3-Hydroxy-2-methylbutanoyl-CoA. (2S,3S)-3-Hydroxy-2-methylbutanoyl-CoA <=> 2-Methylbut-2-enoyl-CoA + H2O (R04204, EC 4.2.1.17). Catalysed by 3-hydroxyacyl-CoA dehydrogenase / enoyl-CoA hydratase / 3-hydroxybutyryl-CoA epimerase / enoyl-CoA isomerase: fadB (R5M92_02965).
- (2S,3S)-3-Hydroxy-2-methylbutanoyl-CoA <=> 2-Methylacetoacetyl-CoA. (2S,3S)-3-Hydroxy-2-methylbutanoyl-CoA + NAD+ <=> 2-Methylacetoacetyl-CoA + NADH + H+ (R04203, EC 1.1.1.35). Catalysed by 3-hydroxyacyl-CoA dehydrogenase / enoyl-CoA hydratase / 3-hydroxybutyryl-CoA epimerase / enoyl-CoA isomerase: fadB.
- 2-Methylacetoacetyl-CoA => Propanoyl-CoA + Acetyl-CoA. Propanoyl-CoA + Acetyl-CoA <=> CoA + 2-Methylacetoacetyl-CoA (R00927, EC 2.3.1.16). Catalysed by acetyl-CoA acyltransferase: fadA (R5M92_02970).
- Acetyl-CoA <=> Acetoacetyl-CoA. 2 Acetyl-CoA <=> CoA + Acetoacetyl-CoA (R00238, EC 2.3.1.16, 2.3.1.9). Catalysed by acetyl-CoA C-acetyltransferase: R5M92_13100; acetyl-CoA acyltransferase: fadA.
- 2-Methylprop-2-enoyl-CoA => (S)-3-Hydroxyisobutyryl-CoA. 2-Methylprop-2-enoyl-CoA + H2O <=> (S)-3-Hydroxyisobutyryl-CoA (R04224, EC 4.2.1.17). Catalysed by 3-hydroxyacyl-CoA dehydrogenase / enoyl-CoA hydratase / 3-hydroxybutyryl-CoA epimerase / enoyl-CoA isomerase: fadB.
- (S)-3-Hydroxyisobutyrate <=> (S)-Methylmalonate semialdehyde. (S)-3-Hydroxyisobutyrate + NAD+ <=> (S)-Methylmalonate semialdehyde + NADH + H+ (R05066, EC 1.1.1.31). Catalysed by 3-hydroxyisobutyrate dehydrogenase: mmsB (R5M92_06225).
- Methylmalonate => (R)-Methylmalonyl-CoA. Methylmalonate + CoA + ATP <=> (R)-Methylmalonyl-CoA + AMP + Diphosphate (R03383, EC 6.2.1.-). Catalysed by malonyl-CoA/methylmalonyl-CoA synthetase: R5M92_03945.
- 3-Methylcrotonyl-CoA <=> 3-Hydroxyisovaleryl-CoA. 3-Hydroxyisovaleryl-CoA <=> 3-Methylcrotonyl-CoA + H2O (R04137, EC 4.2.1.17). Catalysed by 3-hydroxyacyl-CoA dehydrogenase / enoyl-CoA hydratase / 3-hydroxybutyryl-CoA epimerase / enoyl-CoA isomerase: fadB.
- L-3-Aminoisobutanoate <=> (S)-Methylmalonate semialdehyde. L-Alanine + (S)-Methylmalonate semialdehyde <=> Pyruvate + L-3-Aminoisobutanoate (R04187, EC 2.6.1.18). Catalysed by beta-alanine--pyruvate transaminase: R5M92_11020.
- L-3-Aminoisobutanoate <=> (S)-Methylmalonate semialdehyde. L-3-Aminoisobutanoate + 2-Oxoglutarate <=> (S)-Methylmalonate semialdehyde + L-Glutamate (R04188, EC 2.6.1.22). Catalysed by 4-aminobutyrate aminotransferase / (S)-3-amino-2-methylpropionate transaminase / 5-aminovalerate transaminase: gabT (R5M92_08265).
